A KEGG organism pathway
Organism: Eumetopias jubatus (Steller sea lion) (Eukaryotes > Animals > Mammals > Carnivora)
Derived from the reference map by orthology, which does not show that the pathway is active here.

## Reaction sequence 1
1. L-Ornithine <=> L-Glutamate 5-semialdehyde. L-Ornithine + 2-Oxoglutarate <=> L-Glutamate 5-semialdehyde + L-Glutamate (R00667, EC 2.6.1.13). Catalysed by ornithine--oxo-acid transaminase: OAT (114221840).
2. L-Glutamate 5-semialdehyde <=> (S)-1-Pyrroline-5-carboxylate. L-Glutamate 5-semialdehyde <=> (S)-1-Pyrroline-5-carboxylate + H2O (R03314). Non-enzymatic.
3. (S)-1-Pyrroline-5-carboxylate <=> L-Proline. L-Proline + NAD+ <=> (S)-1-Pyrroline-5-carboxylate + NADH + H+ (R01248, EC 1.5.1.2). Catalysed by pyrroline-5-carboxylate reductase: PYCR3 (114201064), PYCR2 (114215747), PYCR1 (114216175). Alternatively: L-Proline + NADP+ <=> (S)-1-Pyrroline-5-carboxylate + NADPH + H+ (R01251, EC 1.5.1.2). Catalysed by pyrroline-5-carboxylate reductase: PYCR3, PYCR2, PYCR1.
4. L-Proline => (S)-1-Pyrroline-5-carboxylate. L-Proline + Quinone <=> (S)-1-Pyrroline-5-carboxylate + Hydroquinone (R01253, EC 1.5.5.2). Catalysed by proline dehydrogenase: PRODH (114201861).

## Reaction sequence 2
1. L-Arginine <=> Guanidinoacetate. L-Arginine + Glycine <=> L-Ornithine + Guanidinoacetate (R00565, EC 2.1.4.1). Catalysed by glycine amidinotransferase: GATM (114226572).
2. Guanidinoacetate => Creatine. S-Adenosyl-L-methionine + Guanidinoacetate <=> S-Adenosyl-L-homocysteine + Creatine (R01883, EC 2.1.1.2). Catalysed by guanidinoacetate N-methyltransferase: GAMT (114226197).
3. Creatine => Phosphocreatine. ATP + Creatine <=> ADP + Phosphocreatine (R01881, EC 2.7.3.2). Catalysed by creatine kinase: CKB (114206407), CKMT2 (114217607), CKMT1A (114226551); creatine kinase M-type: CKM (114197162).
4. Phosphocreatine => Creatinine. Phosphocreatine <=> Creatinine + Orthophosphate (R07420). Non-enzymatic.

## Reaction sequence 3
1. L-Glutamate => L-Glutamyl 5-phosphate. ATP + L-Glutamate <=> ADP + L-Glutamyl 5-phosphate (R00239, EC 2.7.2.11). Catalysed by delta-1-pyrroline-5-carboxylate synthetase: ALDH18A1 (114205387).
2. L-Glutamyl 5-phosphate => L-Glutamate 5-semialdehyde. L-Glutamate 5-semialdehyde + Orthophosphate + NADP+ <=> L-Glutamyl 5-phosphate + NADPH + H+ (R03313, EC 1.2.1.41). Catalysed by delta-1-pyrroline-5-carboxylate synthetase: ALDH18A1.
3. L-Glutamate 5-semialdehyde <=> (S)-1-Pyrroline-5-carboxylate. L-Glutamate 5-semialdehyde <=> (S)-1-Pyrroline-5-carboxylate + H2O (R03314). Non-enzymatic.
4. (S)-1-Pyrroline-5-carboxylate <=> L-Proline. Reaction R01251 (PYCR3, PYCR2, PYCR1), as in step 3 of reaction sequence 1.

## Reaction sequence 4
1. L-Arginine => L-Ornithine. L-Arginine + H2O <=> L-Ornithine + Urea (R00551, EC 3.5.3.1). Catalysed by arginase: ARG2 (114222908), ARG1 (114225619).
2. L-Ornithine => Putrescine. L-Ornithine <=> Putrescine + CO2 (R00670, EC 4.1.1.17). Catalysed by ornithine decarboxylase: ODC1 (114205862), 114217070.

## Reaction sequence 5 (genes listed for only part of it)
1. Putrescine => N-Acetylputrescine. Reaction R01156. No gene is listed for this step.
2. N-Acetylputrescine => N4-Acetylaminobutanal. N-Acetylputrescine + H2O + Oxygen <=> N4-Acetylaminobutanal + Ammonia + Hydrogen peroxide (R04025, EC 1.4.3.4). Catalysed by monoamine oxidase: MAOB (114216818), MAOA (114216876).
3. N4-Acetylaminobutanal => 4-Acetamidobutanoate. N4-Acetylaminobutanal + NAD+ + H2O <=> 4-Acetamidobutanoate + NADH + H+ (R05050, EC 1.2.1.3). Catalysed by aldehyde dehydrogenase (NAD+): ALDH3A2 (114198199), ALDH16A1 (114199647), ALDH1B1 (114213574), 114217289, 114218492, 114219023, ALDH2 (114219083), 114224513; aldehyde dehydrogenase family 9 member A1: ALDH9A1 (114210485); aldehyde dehydrogenase family 7 member A1: ALDH7A1 (114209580).
4. 4-Acetamidobutanoate => 4-Aminobutanoate. Reaction R01987. No gene is listed for this step.

## Reaction sequence 6 (genes listed for only part of it)
1. L-Arginine => Agmatine. L-Arginine <=> Agmatine + CO2 (R00566, EC 4.1.1.19). Catalysed by arginine decarboxylase: AZIN2 (114217025).
2. Agmatine => Putrescine. Reaction R01157. No gene is listed for this step.
3. New starting compound: S-Adenosyl-L-methionine => S-Adenosylmethioninamine. S-Adenosyl-L-methionine + H+ <=> S-Adenosylmethioninamine + CO2 (R00178, EC 4.1.1.50). Catalysed by S-adenosylmethionine decarboxylase: AMD1 (114209949).
4. S-Adenosylmethioninamine + Putrescine => Spermidine. S-Adenosylmethioninamine + Putrescine <=> 5'-Methylthioadenosine + Spermidine (R01920, EC 2.5.1.16). Catalysed by spermidine synthase: SRM (114213384).

## Further reactions
L-Glutamate 5-semialdehyde => L-Glutamate. L-Glutamate 5-semialdehyde + NADP+ + H2O <=> L-Glutamate + NADPH + H+ (R13148, EC 1.2.1.88). Catalysed by 1-pyrroline-5-carboxylate dehydrogenase: ALDH4A1 (114213297).
L-Arginine => N(omega)-Hydroxyarginine. L-Arginine + Oxygen + NADPH + H+ <=> N(omega)-Hydroxyarginine + NADP+ + H2O (R00558, EC 1.14.13.39). Catalysed by nitric-oxide synthase, brain: NOS1 (114219124); nitric-oxide synthase, inducible: NOS2 (114214012); nitric-oxide synthase, endothelial: NOS3 (114198019).
N(omega)-Hydroxyarginine => Nitric oxide. NADPH + 2 N(omega)-Hydroxyarginine + 2 Oxygen + H+ <=> NADP+ + 2 Nitric oxide + 2 L-Citrulline + 2 H2O (R00111, EC 1.14.13.39). Catalysed by nitric-oxide synthase, brain: NOS1; nitric-oxide synthase, inducible: NOS2; nitric-oxide synthase, endothelial: NOS3.
4-Guanidinobutanoate <=> 4-Aminobutanoate. 4-Guanidinobutanoate + H2O <=> 4-Aminobutanoate + Urea (R01990, EC 3.5.3.7). Catalysed by taurocyamine/4-guanidinobutanoate/3-guanidinopropanoate hydrolase: AGMAT (114213416).
4-Aminobutanoate => 4-Guanidinobutanoate. L-Arginine + 4-Aminobutanoate <=> L-Ornithine + 4-Guanidinobutanoate (R01989, EC 2.1.4.1). Catalysed by glycine amidinotransferase: GATM.
4-Aminobutanoate <=> Homocarnosine. ATP + L-Histidine + 4-Aminobutanoate <=> ADP + Orthophosphate + Homocarnosine (R01991, EC 6.3.2.11). Catalysed by carnosine synthase: CARNS1 (114220188).
4-Aminobutanoate => Homocarnosine. Homocarnosine + H2O <=> 4-Aminobutanoate + L-Histidine (R01992, EC 3.4.13.18, 3.4.13.20). Catalysed by beta-Ala-His dipeptidase: CNDP1 (114208805); cytosolic nonspecific dipeptidase: CNDP2 (114208836).
Putrescine => 4-Aminobutyraldehyde. Putrescine + Oxygen + H2O <=> 4-Aminobutyraldehyde + Ammonia + Hydrogen peroxide (R01151, EC 1.4.3.22). Catalysed by diamine oxidase: AOC1 (114198028).
4-Aminobutyraldehyde => 4-Aminobutanoate. 4-Aminobutyraldehyde + NADP+ + H2O <=> 4-Aminobutanoate + NADPH + H+ (R01986, EC 1.2.1.3). Catalysed by aldehyde dehydrogenase (NAD+): ALDH3A2, ALDH16A1, ALDH1B1, 114217289, 114218492, 114219023, ALDH2, 114224513; aldehyde dehydrogenase family 9 member A1: ALDH9A1; aldehyde dehydrogenase family 7 member A1: ALDH7A1.
4-Aminobutyraldehyde => 4-Aminobutanoate. 4-Aminobutyraldehyde + NAD+ + H2O <=> 4-Aminobutanoate + NADH + H+ (R02549, EC 1.2.1.3). Catalysed by aldehyde dehydrogenase (NAD+): ALDH3A2, ALDH16A1, ALDH1B1, 114217289, 114218492, 114219023, ALDH2, 114224513; aldehyde dehydrogenase family 9 member A1: ALDH9A1; aldehyde dehydrogenase family 7 member A1: ALDH7A1.
Putrescine => N-Acetylputrescine. Acetyl-CoA + Putrescine <=> CoA + N-Acetylputrescine (R01154, EC 2.3.1.57). Catalysed by diamine N-acetyltransferase: SAT1 (114223598), SAT2 (114225455).
S-Adenosylmethioninamine + Spermidine => Spermine. S-Adenosylmethioninamine + Spermidine <=> 5'-Methylthioadenosine + Spermine (R02869, EC 2.5.1.22). Catalysed by spermine synthase: SMS (114223636).
Spermine => Spermidine. Spermine + Oxygen + H2O <=> Spermidine + 3-Aminopropanal + Hydrogen peroxide (R09076, EC 1.5.3.16). Catalysed by spermine oxidase: SMOX (114220810).
L-Glutamate 5-semialdehyde => L-Glutamate. L-Glutamate 5-semialdehyde + NAD+ + H2O <=> L-Glutamate + NADH + H+ (R00245, EC 1.2.1.88). Catalysed by 1-pyrroline-5-carboxylate dehydrogenase: ALDH4A1.
(S)-1-Pyrroline-5-carboxylate => L-Glutamate. (S)-1-Pyrroline-5-carboxylate + NAD+ + 2 H2O <=> L-Glutamate + NADH + H+ (R00707, EC 1.2.1.88). Catalysed by 1-pyrroline-5-carboxylate dehydrogenase: ALDH4A1.
L-Proline => Hydroxyproline. L-Proline + 2-Oxoglutarate + Oxygen <=> Hydroxyproline + Succinate + CO2 (R01252, EC 1.14.11.2). Catalysed by prolyl 4-hydroxylase: P4HA2 (114209499), P4HA1 (114214209), P4HA3 (114218676).
Hydroxyproline => L-1-Pyrroline-3-hydroxy-5-carboxylate. Hydroxyproline + Quinone <=> L-1-Pyrroline-3-hydroxy-5-carboxylate + Hydroquinone (R03295, EC 1.5.5.3). Catalysed by hydroxyproline dehydrogenase: PRODH2 (114224383).
L-1-Pyrroline-3-hydroxy-5-carboxylate => Hydroxyproline. Hydroxyproline + NAD+ <=> L-1-Pyrroline-3-hydroxy-5-carboxylate + NADH + H+ (R03291, EC 1.5.1.2). Catalysed by pyrroline-5-carboxylate reductase: PYCR3, PYCR2, PYCR1.
L-1-Pyrroline-3-hydroxy-5-carboxylate => Hydroxyproline. Hydroxyproline + NADP+ <=> L-1-Pyrroline-3-hydroxy-5-carboxylate + NADPH + H+ (R03293, EC 1.5.1.2). Catalysed by pyrroline-5-carboxylate reductase: PYCR3, PYCR2, PYCR1.
L-4-Hydroxyglutamate semialdehyde => L-erythro-4-Hydroxyglutamate. L-erythro-4-Hydroxyglutamate + NADH + H+ <=> L-4-Hydroxyglutamate semialdehyde + NAD+ + H2O (R05051, EC 1.2.1.88). Catalysed by 1-pyrroline-5-carboxylate dehydrogenase: ALDH4A1.
L-erythro-4-Hydroxyglutamate => (4R)-4-Hydroxy-2-oxoglutarate. L-erythro-4-Hydroxyglutamate + 2-Oxoglutarate <=> (4R)-4-Hydroxy-2-oxoglutarate + L-Glutamate (R05052, EC 2.6.1.1). Catalysed by aspartate aminotransferase, cytoplasmic: GOT1L1 (114202232), GOT1 (114205315); aspartate aminotransferase, mitochondrial: GOT2 (114202043).
(4R)-4-Hydroxy-2-oxoglutarate => Glyoxylate + Pyruvate. (4R)-4-Hydroxy-2-oxoglutarate <=> Pyruvate + Glyoxylate (R00471, EC 4.1.3.16). Catalysed by 4-hydroxy-2-oxoglutarate aldolase: HOGA1 (114205383).
L-1-Pyrroline-3-hydroxy-5-carboxylate => L-erythro-4-Hydroxyglutamate. L-1-Pyrroline-3-hydroxy-5-carboxylate + NAD+ + 2 H2O <=> L-erythro-4-Hydroxyglutamate + NADH + H+ (R04444, EC 1.2.1.88). Catalysed by 1-pyrroline-5-carboxylate dehydrogenase: ALDH4A1.
L-1-Pyrroline-3-hydroxy-5-carboxylate => L-erythro-4-Hydroxyglutamate. L-1-Pyrroline-3-hydroxy-5-carboxylate + NADP+ + 2 H2O <=> L-erythro-4-Hydroxyglutamate + NADPH + H+ (R04445, EC 1.2.1.88). Catalysed by 1-pyrroline-5-carboxylate dehydrogenase: ALDH4A1.
D-Proline => 1-Pyrroline-2-carboxylate. D-Proline + Oxygen <=> 1-Pyrroline-2-carboxylate + Hydrogen peroxide (R02894, EC 1.4.3.3). Catalysed by D-amino-acid oxidase: DAO (114219202).
Peptide => L-Proline. Peptide + H2O <=> L-Proline + Peptide (R00135, EC 3.4.11.5). Catalysed by cytosol aminopeptidase: LAP3 (114197410).
trans-3-Hydroxy-L-proline => 1-Pyrroline-2-carboxylate. trans-3-Hydroxy-L-proline <=> 1-Pyrroline-2-carboxylate + H2O (R04374, EC 4.2.1.77). Catalysed by trans-L-3-hydroxyproline dehydratase: L3HYPDH (114216648).

This pathway is Arginine and proline metabolism - Eumetopias jubatus (Steller sea lion).
KEGG pathway eju00330
Class: Metabolism > Amino acid metabolism

## Modules complete in this genome
Polyamine biosynthesis, arginine => ornithine => putrescine (M00134)
GABA biosynthesis, eukaryotes, putrescine => GABA (M00135)
Creatine pathway (M00047)
Proline biosynthesis, glutamate => proline (M00015)
Proline degradation, proline => glutamate (M00970)
Proline metabolism (M00972)
